IMP biosynthesis via de novo pathway in Colletotrichum shisoi

Class: Purine metabolism. Proteins placed by automatic annotation (unreviewed entries).

Sub-pathway: IMP from 5-formamido-1-(5-phospho-D-ribosyl)imidazole-4-carboxamide
Step 1 of 1: IMP cyclohydrolase (EC 3.5.4.10); phosphoribosylaminoimidazolecarboxamide formyltransferase (EC 2.1.2.3). Genes: ADE17 (CSHISOI_04701, A0A5Q4BVB9)
  IMP + H2O = 5-formamido-1-(5-phospho-D-ribosyl)imidazole-4-carboxamide [RHEA:18445]
  (6R)-10-formyltetrahydrofolate + 5-amino-1-(5-phospho-beta-D-ribosyl)imidazole-4-carboxamide = 5-formamido-1-(5-phospho-D-ribosyl)imidazole-4-carboxamide + (6S)-5,6,7,8-tetrahydrofolate [RHEA:22192]

Sub-pathway: N(1)-(5-phospho-D-ribosyl)glycinamide from 5-phospho-alpha-D-ribose 1-diphosphate
Step 1 of 2: amidophosphoribosyltransferase (EC 2.4.2.14). Genes: Ade4 (CSHISOI_10077, A0A5Q4BEJ8)
  5-phospho-beta-D-ribosylamine + L-glutamate + diphosphate = 5-phospho-alpha-D-ribose 1-diphosphate + L-glutamine + H2O [RHEA:14905]

Sub-pathway: N(2)-formyl-N(1)-(5-phospho-D-ribosyl)glycinamide from N(1)-(5-phospho-D-ribosyl)glycinamide (10-formyl THF route)
Step 1 of 1: phosphoribosylglycinamide formyltransferase 1 (EC 2.1.2.2). Genes: Ade5 (CSHISOI_00720, A0A5Q4C5U9)
  N(1)-(5-phospho-beta-D-ribosyl)glycinamide + (6R)-10-formyltetrahydrofolate = N(2)-formyl-N(1)-(5-phospho-beta-D-ribosyl)glycinamide + (6S)-5,6,7,8-tetrahydrofolate + H(+) [RHEA:15053]

Sub-pathway: 5-amino-1-(5-phospho-D-ribosyl)imidazole from N(2)-formyl-N(1)-(5-phospho-D-ribosyl)glycinamide
Step 1 of 2: phosphoribosylformylglycinamidine synthase (EC 6.3.5.3). Genes: Ade3 (CSHISOI_02413, A0A5Q4C146)
  N(2)-formyl-N(1)-(5-phospho-beta-D-ribosyl)glycinamide + L-glutamine + ATP + H2O = 2-formamido-N(1)-(5-O-phospho-beta-D-ribosyl)acetamidine + L-glutamate + ADP + phosphate + H(+) [RHEA:17129]
Step 2 of 2: phosphoribosylformylglycinamidine cyclo-ligase (EC 6.3.3.1). Genes: ADE1-1 (CSHISOI_01637, A0A5Q4C368)
  2-formamido-N(1)-(5-O-phospho-beta-D-ribosyl)acetamidine + ATP = 5-amino-1-(5-phospho-beta-D-ribosyl)imidazole + ADP + phosphate + H(+) [RHEA:23032]
Step 2 of 2: phosphoribosylformylglycinamidine cyclo-ligase (EC 6.3.3.1); phosphoribosylamine--glycine ligase (EC 6.3.4.13). Genes: Ade1 (CSHISOI_09417, A0A5Q4BGF9)
  2-formamido-N(1)-(5-O-phospho-beta-D-ribosyl)acetamidine + ATP = 5-amino-1-(5-phospho-beta-D-ribosyl)imidazole + ADP + phosphate + H(+) [RHEA:23032]
  5-phospho-beta-D-ribosylamine + glycine + ATP = N(1)-(5-phospho-beta-D-ribosyl)glycinamide + ADP + phosphate + H(+) [RHEA:17453]

Sub-pathway: 5-amino-1-(5-phospho-D-ribosyl)imidazole-4-carboxylate from 5-amino-1-(5-phospho-D-ribosyl)imidazole (carboxylase route)
Step 1 of 1: phosphoribosylaminoimidazole carboxylase (EC 4.1.1.21). Genes: ADE2 (CSHISOI_05348, A0A5Q4BT01)
  5-amino-1-(5-phospho-D-ribosyl)imidazole-4-carboxylate + H(+) = 5-amino-1-(5-phospho-beta-D-ribosyl)imidazole + CO2 [RHEA:10792]

Sub-pathway: 5-amino-1-(5-phospho-D-ribosyl)imidazole-4-carboxamide from 5-amino-1-(5-phospho-D-ribosyl)imidazole-4-carboxylate
Step 2 of 2: adenylosuccinate lyase (EC 4.3.2.2). Genes: ADE13-2 (CSHISOI_02739, A0A5Q4C058)
  (2S)-2-[5-amino-1-(5-phospho-beta-D-ribosyl)imidazole-4-carboxamido]succinate = 5-amino-1-(5-phospho-beta-D-ribosyl)imidazole-4-carboxamide + fumarate [RHEA:23920]
  N(6)-(1,2-dicarboxyethyl)-AMP = fumarate + AMP [RHEA:16853]

Not placed at a step:
Other members. Genes: ADE1-2 (CSHISOI_02106, A0A5Q4C3A1)
